MapMan bin: Photosynthesis > photophosphorylation > cytochrome b6/f complex > assembly > CCB cytochrome b6 maturation system (system IV) > assembly factor (CCB4)
Species: Lolium perenne
Database: MapMan bin assignment (PLAZA 5.0)
Identifier: 1.1.2.9.1.4
Parent bin: Photosynthesis > photophosphorylation > cytochrome b6/f complex > assembly > CCB cytochrome b6 maturation system (system IV)

Genes assigned to this bin (1):
- V3.Lp_chr2_0G22912
